Alginate biosynthesis in Amycolatopsis marina

Class: Glycan biosynthesis. Proteins placed by automatic annotation (unreviewed entries).

Other members. Genes: SAMN05216266_101709 (A0A1I0W3S0), SAMN05216266_10353 (A0A1I0XCH0)
